Organism: Thermosulfuriphilus ammonigenes ST65, genome GCF_011207455.1 (Thermodesulfobacteriota); 7 of 16 orthologous groups of one pathway present.

- AcnA, Aconitase A (COG1048; EC 4.2.1.3): G4V39_RS09370 (WP_166032682.1, 644 aa)
  citrate = D-threo-isocitrate
- Icd, Isocitrate dehydrogenase (COG0538; EC 1.1.1.42): G4V39_RS02185 (WP_166031376.1, 403 aa)
  D-threo-isocitrate + NADP(+) = 2-oxoglutarate + CO2 + NADPH
- LeuB, Isocitrate dehydrogenase (COG0473; EC 1.1.1.42): G4V39_RS06145 (WP_166032085.1, 358 aa)
  D-threo-isocitrate + NADP(+) = 2-oxoglutarate + CO2 + NADPH
- SdhA, Succinate dehydrogenase, flavoprotein subunit (COG1053; EC 1.3.5.1): G4V39_RS03265 (WP_166031575.1, 662 aa)
  a quinone + succinate = fumarate + a quinol
- TtdA, Fumarate hydratase class I, N-terminal domain (COG1951; EC 4.2.1.2): G4V39_RS06540 (WP_166032156.1, 278 aa)
  (S)-malate = fumarate + H2O
- FumA, Fumarate hydratase class I, C-terminal domain (COG1838; EC 4.2.1.2): G4V39_RS06535 (WP_246169632.1, 189 aa)
  (S)-malate = fumarate + H2O
- Mdh, Malate dehydrogenase (COG0039; EC 1.1.1.37): G4V39_RS07810 (WP_166032396.1, 307 aa)
  (S)-malate + NAD(+) = oxaloacetate + NADH + H(+)
Not found in this genome: GltA (COG0372), AcnB (COG1049), IcdM (COG2838), SucA (COG0567), SucD (COG0074), SucC (COG0045), SdhB/FrdB (COG0479), FumC (COG0114), AllD (COG2055)

Pathway or system: TCA cycle.
